Glycolate biosynthesis in Minwuia thermotolerans

Class: Organic acid metabolism. Proteins placed by automatic annotation (unreviewed entries).

Sub-pathway: glycolate from 2-phosphoglycolate
Step 1 of 1: phosphoglycolate phosphatase (EC 3.1.3.18). Genes: CVT23_05315 (A0A2M9G502)
  2-phosphoglycolate + H2O = glycolate + phosphate [RHEA:14369]
